MapMan bin: Carbohydrate metabolism > oligosaccharide metabolism > raffinose alpha-galactosidase
Species: Allium sativum
Database: MapMan bin assignment (PLAZA 5.0)
Identifier: 3.4.4
Parent bin: Carbohydrate metabolism > oligosaccharide metabolism

Genes assigned to this bin (1):
- Asa2G03901
